GDP-alpha-D-mannose biosynthesis in Toxoplasma gondii VEG

Class: Nucleotide-sugar biosynthesis. Proteins placed by automatic annotation (unreviewed entries).

Sub-pathway: alpha-D-mannose 1-phosphate from D-fructose 6-phosphate
Step 1 of 2: mannose-6-phosphate isomerase (EC 5.3.1.8). Genes: TGVEG_260140 (V4ZDR4)
  D-mannose 6-phosphate = D-fructose 6-phosphate [RHEA:12356]
Step 2 of 2: phosphomannomutase (EC 5.4.2.8). Genes: TGVEG_239710 (B9PNG1)
  alpha-D-mannose 1-phosphate = D-mannose 6-phosphate [RHEA:11140]

Not placed at a step:
Other members. Genes: TGVEG_257960 (B6KB36)
